# Arginine and proline metabolism - Streptococcus viridans
KEGG pathway svf00330
Organism: Streptococcus viridans (Prokaryotes > Bacteria > Bacilli > Streptococcus)
Genes are placed on KEGG's reference pathway by orthology. The organism may not use every step.
Class: Metabolism > Amino acid metabolism

## Proline biosynthesis, glutamate => proline (module M00015, complete in this genome)
1) L-Glutamate => L-Glutamyl 5-phosphate. ATP + L-Glutamate <=> ADP + L-Glutamyl 5-phosphate (R00239, EC 2.7.2.11). Catalysed by glutamate 5-kinase: proB (NCTC3166_00902).
2) L-Glutamyl 5-phosphate => L-Glutamate 5-semialdehyde. L-Glutamate 5-semialdehyde + Orthophosphate + NADP+ <=> L-Glutamyl 5-phosphate + NADPH + H+ (R03313, EC 1.2.1.41). Catalysed by glutamate-5-semialdehyde dehydrogenase: proA (NCTC3166_00903).
3) L-Glutamate 5-semialdehyde <=> (S)-1-Pyrroline-5-carboxylate. L-Glutamate 5-semialdehyde <=> (S)-1-Pyrroline-5-carboxylate + H2O (R03314). Non-enzymatic.
4) (S)-1-Pyrroline-5-carboxylate <=> L-Proline. L-Proline + NADP+ <=> (S)-1-Pyrroline-5-carboxylate + NADPH + H+ (R01251, EC 1.5.1.2). Catalysed by pyrroline-5-carboxylate reductase: proC (NCTC3166_00904).

## Further reactions
* (S)-1-Pyrroline-5-carboxylate <=> L-Proline. L-Proline + NAD+ <=> (S)-1-Pyrroline-5-carboxylate + NADH + H+ (R01248, EC 1.5.1.2). Catalysed by pyrroline-5-carboxylate reductase: proC.
* Putrescine => N-Acetylputrescine. Acetyl-CoA + Putrescine <=> CoA + N-Acetylputrescine (R01154, EC 2.3.1.57). Catalysed by diamine N-acetyltransferase: bltD (NCTC3166_00052).
* L-1-Pyrroline-3-hydroxy-5-carboxylate => Hydroxyproline. Hydroxyproline + NAD+ <=> L-1-Pyrroline-3-hydroxy-5-carboxylate + NADH + H+ (R03291, EC 1.5.1.2). Catalysed by pyrroline-5-carboxylate reductase: proC.
* L-1-Pyrroline-3-hydroxy-5-carboxylate => Hydroxyproline. Hydroxyproline + NADP+ <=> L-1-Pyrroline-3-hydroxy-5-carboxylate + NADPH + H+ (R03293, EC 1.5.1.2). Catalysed by pyrroline-5-carboxylate reductase: proC.

## Modules complete in this genome
* Proline biosynthesis, glutamate => proline (M00015)
